Pathway: Sulfur relay system - Rhizobium etli bv. mimosae Mim1
KEGG pathway rel04122
Organism: Rhizobium etli bv. mimosae Mim1 (Prokaryotes > Bacteria > Alphaproteobacteria > Rhizobium)
Derived from the reference map by orthology, which does not show that the pathway is active here.
Class: Genetic Information Processing > Folding, sorting and degradation

Ubiquitin and ubiquitin-like proteins (Ubls) are signalling messengers that control many cellular functions, such as cell proliferation, apoptosis, and DNA repair. It is suggested that Ub-protein modification evolved from prokaryotic sulfurtransfer systems. Molybdenum cofactor (Moco) and thiamin are sulfur-containing cofactors whose biosynthesis includes a key sulfur transfer step that uses unique sulfur carrier proteins, MoaD and ThiS. Ubiquitin, MoaD, and ThiS are all structurally related proteins whose C-termini are activated through adenylation by homologous E1-like enzymes. s2T biosynthesis may share similar chemistry with Moco and thiamin synthesis. In Saccharomyces cerevisiae, Urm1 and Uba4 function as part of a ubl protein conjugation system, though they have sequence homology to bacterial sulfur-transfer enzymes and the ability to function in sulfur transfer.

Interactions and regulation (reference wiring, genes placed by orthology):
nifS/REMIM1_CH02264 [iscS] activates sseA.
nifS/REMIM1_CH02264 [iscS] activates REMIM1_CH03917 [tusA].
REMIM1_CH01490 [moaD] activates moaE.

Genes:
REMIM1_CH02264: cysteine desulfurase protein [K04487; EC 2.8.1.7]
nifS (REMIM1_PE00327): cysteine desulfurase [K04487; EC 2.8.1.7]
sseA (REMIM1_CH01817): 3-mercaptopyruvate sulfurtransferase [K01011; EC 2.8.1.1, 2.8.1.2]
REMIM1_CH03917: sulfurtransferase TusA-like protein [K04085; EC 2.8.1.-]
mnmA (REMIM1_CH03517): tRNA-specific 2-thiouridylase MnmA [K00566; EC 2.8.1.13]
moaE (REMIM1_CH01489): molybdopterin synthase catalytic subunit [K03635; EC 2.8.1.12]
moaA (REMIM1_CH02408): molybdenum cofactor biosynthesis protein A [K03639; EC 4.1.99.22]
REMIM1_CH01490: molybdopterin synthase sulfur carrier subunit MoaD-like protein [K03636]
moaC (REMIM1_CH02186): molybdenum cofactor biosynthesis protein C [K03637; EC 4.6.1.17]
moaB (REMIM1_CH00886): molybdenum cofactor biosynthesis protein B [K03638; EC 2.7.7.75]
thiS (REMIM1_PA00089): thiamine biosynthesis protein ThiS [K03154]
